MapMan bin: Coenzyme metabolism > iron-sulfur cluster assembly machinery > cytosolic CIA system > assembly phase > electron donor complex
Species: Oropetium thomaeum
Database: MapMan bin assignment (PLAZA 5.0)
Identifier: 7.11.3.1.1
Parent bin: Coenzyme metabolism > iron-sulfur cluster assembly machinery > cytosolic CIA system > assembly phase
Child terms with annotated genes: Coenzyme metabolism > iron-sulfur cluster assembly machinery > cytosolic CIA system > assembly phase > electron donor complex > component DRE2 (1); Coenzyme metabolism > iron-sulfur cluster assembly machinery > cytosolic CIA system > assembly phase > electron donor complex > component TAH18 (1)

Coenzyme metabolism > iron-sulfur cluster assembly machinery > cytosolic CIA system > assembly phase > electron donor complex > component DRE2 (1):
Ot_Chr6_g02057

Coenzyme metabolism > iron-sulfur cluster assembly machinery > cytosolic CIA system > assembly phase > electron donor complex > component TAH18 (1):
Ot_Chr3_g12414
